Organism: Endobacter medicaginis. Proteins placed by automatic annotation (unreviewed entries).

Sub-pathway: D-glycero-alpha-D-manno-heptose 7-phosphate and D-glycero-beta-D-manno-heptose 7-phosphate from sedoheptulose 7-phosphate
Step 1 of 1: D-sedoheptulose-7-phosphate isomerase (EC 5.3.1.28). Genes: gmhA (FHR90_000830, A0A839V048)
  2 D-sedoheptulose 7-phosphate = D-glycero-alpha-D-manno-heptose 7-phosphate + D-glycero-beta-D-manno-heptose 7-phosphate [RHEA:27489]

Pathway: D-glycero-D-manno-heptose 7-phosphate biosynthesis (carbohydrate biosynthesis) in Endobacter medicaginis.
